Pseudomonas nicosulfuronedens S14 (Dengtongchu/Genome-metabolic-model): Nitrogen metabolism
Organism: Pseudomonas nicosulfuronedens
17 reactions and 16 genes.
The model file names no subsystems; reactions are grouped by the subsystem or pathway that their identifiers have in BiGG, VMH, KEGG or MetaCyc, so a group may be only a fragment of its pathway.

reaction | equation | compartment | EC | gene rule | PMID
AGMDA: Agmatine deaminase | Agmatine + H2O → N-Carbamoylputrescine + Ammonium | cytosol | 3.5.3.12 | NODE_3_length_709285_cov_42_703173_123 | -
CBPAH: N-carbamoylputrescine amidohydrolase | N-Carbamoylputrescine + 2 H2O + H+ → Bicarbonate + Ammonium + Putrescine | cytosol | - | NODE_1_length_875225_cov_42_562440_660 or NODE_8_length_224029_cov_42_417701_64 | -
CYNTAH: Cyanate aminohydrolase | Cyanate + 3 H+ + Bicarbonate → 2 CO2 + Ammonium | cytosol | 4.2.1.104 | NODE_7_length_319755_cov_42_282197_276 | -
UREASE: Urea carboxylase | ATP + Bicarbonate + Urea ⇌ ADP + Allophanate + H+ + Phosphate | cytosol | 6.3.4.6 | NODE_1_length_875225_cov_42_562440_75 | -
ALPHNH: Allophanate hydrolase | Allophanate + H2O + 3 H+ → 2 CO2 + 2 Ammonium | cytosol | 3.5.1.54 | NODE_1_length_875225_cov_42_562440_74 or (NODE_1_length_875225_cov_42_562440_74 and NODE_1_length_875225_cov_42_562440_75) | -
ALLTN: Allantoinase | Allantoin + H2O → Allantoate + H+ | cytosol | 3.5.2.5 | NODE_10_length_162448_cov_42_385656_119 | -
CBMKr: Carbamate kinase | ATP + CO2 + Ammonium ⇌ ADP + Carbamoyl phosphate + 2 H+ | cytosol | 2.7.2.2 | NODE_3_length_709285_cov_42_703173_210 | -
H2CO3D: Carboxylic acid dissociation | CO2 + H2O ⇌ Carbonic acid | cytosol | - | NODE_2_length_738414_cov_42_341736_392 | -
NODOx: Nitric oxide dioxygenase | NADH + 2 Nitric oxide + 2 O2 → H+ + NAD+ + 2 Nitrate | cytosol | 1.14.12.17 | NODE_4_length_586607_cov_42_502454_329 | -
NAR_syn: Ferredoxin-nitrate reductase | 2 Reduced ferredoxin + 2 H+ + Nitrate → 2 Oxidized ferredoxin + H2O + Nitrite | cytosol | 1.7.7.2 | NODE_5_length_437881_cov_41_577754_155 | -
NTRIR2y: Nitrite Reductase (NADPH) | 5 H+ + 3 NADPH + Nitrite → 2 H2O + 3 NADP+ + Ammonium | cytosol | 1.7.1.4 | NODE_5_length_437881_cov_41_577754_156 and NODE_9_length_189331_cov_42_463098_190 | -
NTRIRx: Nitrite reductase (NADH) | 4 H+ + 3 NADH + Nitrite → H2O + 3 NAD+ + Ammonium hydroxide | cytosol | - | NODE_1_length_875225_cov_42_562440_467 or (NODE_5_length_437881_cov_41_577754_156 and NODE_9_length_189331_cov_42_463098_190) | -
NTRIRy: Nitrite reductase (NADPH) | 4 H+ + 3 NADPH + Nitrite → H2O + 3 NADP+ + Ammonium hydroxide | cytosol | 1.7.1.4 | NODE_1_length_875225_cov_42_562440_467 or (NODE_5_length_437881_cov_41_577754_156 and NODE_9_length_189331_cov_42_463098_190) | -
NITR: Nitrate reductase (NADH) | H+ + NADH + Nitrate → H2O + NAD+ + Nitrite | cytosol | 1.7.1.1, 1.7.1.2 | NODE_5_length_437881_cov_41_577754_155 | -
NODOy: Nitric oxide dioxygenase | NADPH + 2 Nitric oxide + 2 O2 → H+ + NADP+ + 2 Nitrate | cytosol | 1.14.12.17 | NODE_4_length_586607_cov_42_502454_329 | -
NORZpp: Nitric Oxide reductase (cytochrome b) periplasmic | Menaquinol 8 [cytosol] + 2 Nitric oxide [periplasm] → H2O [periplasm] + Menaquinone 8 [cytosol] + Nitrous oxide [periplasm] | several | - | NODE_2_length_738414_cov_42_341736_610 | -
UGLYCH: Ureidoglycolate hydrolase | H2O + 2 H+ + (-)-Ureidoglycolate → CO2 + Glyoxylate + 2 Ammonium | cytosol | 3.5.1.116, 3.5.3.19 | NODE_10_length_162448_cov_42_385656_121 | -

Genes: NODE_3_length_709285_cov_42_703173_123, NODE_10_length_162448_cov_42_385656_119, NODE_1_length_875225_cov_42_562440_74, NODE_1_length_875225_cov_42_562440_75, NODE_3_length_709285_cov_42_703173_210, NODE_1_length_875225_cov_42_562440_660, NODE_8_length_224029_cov_42_417701_64, NODE_7_length_319755_cov_42_282197_276, NODE_2_length_738414_cov_42_341736_392, NODE_5_length_437881_cov_41_577754_155, NODE_4_length_586607_cov_42_502454_329, NODE_2_length_738414_cov_42_341736_610, NODE_5_length_437881_cov_41_577754_156, NODE_9_length_189331_cov_42_463098_190, NODE_1_length_875225_cov_42_562440_467, NODE_10_length_162448_cov_42_385656_121